A KEGG organism pathway
Organism: Nitratireductor kimnyeongensis (Prokaryotes > Bacteria > Alphaproteobacteria > Nitratireductor)
Derived from the reference map by orthology, which does not show that the pathway is active here.
Only part of this genome's gene assignments is listed here.

[Reactions]
- D-Xylulose <=> D-Xylulose 5-phosphate. ATP + D-Xylulose <=> ADP + D-Xylulose 5-phosphate (R01639, EC 2.7.1.17). Catalysed by xylulokinase: KW403_18045.
- D-Glucose 1-phosphate => UDP-glucose. UTP + D-Glucose 1-phosphate <=> Diphosphate + UDP-glucose (R00289, EC 2.7.7.9). Catalysed by UTP--glucose-1-phosphate uridylyltransferase: galU (KW403_03875).
- D-Mannonate <=> 2-Dehydro-3-deoxy-D-gluconate. D-Mannonate <=> 2-Dehydro-3-deoxy-D-gluconate + H2O (R05606, EC 4.2.1.8). Catalysed by mannonate dehydratase: uxuA (KW403_18210).
- 2,5-Dioxopentanoate => 2-Oxoglutarate. 2,5-Dioxopentanoate + NAD+ + H2O <=> 2-Oxoglutarate + NADH + H+ (R11768, EC 1.2.1.-). Catalysed by alpha-ketoglutaric semialdehyde dehydrogenase: KW403_09280, KW403_09915.
- D-Ribulose 5-phosphate <=> D-Xylulose 5-phosphate (R01529, EC 5.1.3.1). Catalysed by ribulose-phosphate 3-epimerase: rpe (KW403_05420).

Name of this pathway: Pentose and glucuronate interconversions - Nitratireductor kimnyeongensis
KEGG pathway nki00040
Class: Metabolism > Carbohydrate metabolism
